Pyridoxine 5'-phosphate biosynthesis in Allopusillimonas soli

Class: Cofactor biosynthesis. Proteins placed by automatic annotation (unreviewed entries).

Sub-pathway: pyridoxine 5'-phosphate from D-erythrose 4-phosphate
Step 3 of 5: phosphoserine transaminase (EC 2.6.1.52). Genes: serC (H0A68_00320, A0A853F4A5)
  O-phospho-L-serine + 2-oxoglutarate = 3-phosphooxypyruvate + L-glutamate [RHEA:14329]
  4-(phosphooxy)-L-threonine + 2-oxoglutarate = (R)-3-hydroxy-2-oxo-4-phosphooxybutanoate + L-glutamate [RHEA:16573]
Step 5 of 5: pyridoxine 5'-phosphate synthase (EC 2.6.99.2). Genes: pdxJ (H0A68_07230, A0A853FDS4)
  3-amino-2-oxopropyl phosphate + 1-deoxy-D-xylulose 5-phosphate = pyridoxine 5'-phosphate + phosphate + 2 H2O + H(+) [RHEA:15265]
